A KEGG organism pathway
Organism: Helicobacter ailurogastricus (Prokaryotes > Bacteria > Campylobacterota > Helicobacter)
Genes are placed on KEGG's reference pathway by orthology. The organism may not use every step.

Reaction sequence 1:
1) L-Serine <=> O-Acetyl-L-serine. L-Serine + Acetyl-CoA <=> O-Acetyl-L-serine + CoA (R00586, EC 2.3.1.30). Catalysed by serine O-acetyltransferase: cysE (ASB7_07710).
2) O-Acetyl-L-serine + Hydrogen sulfide => L-Cysteine. O-Acetyl-L-serine + Hydrogen sulfide <=> L-Cysteine + Acetate (R00897, EC 2.5.1.47). Catalysed by cysteine synthase: cysM (ASB7_01740), cysK1 (ASB7_07720).

Reaction sequence 2 (genes listed for only part of it):
1) L-Aspartate => 4-Phospho-L-aspartate. ATP + L-Aspartate <=> ADP + 4-Phospho-L-aspartate (R00480, EC 2.7.2.4). Catalysed by aspartate kinase: lysC (ASB7_02970).
2) 4-Phospho-L-aspartate => L-Aspartate 4-semialdehyde. L-Aspartate 4-semialdehyde + Orthophosphate + NADP+ <=> 4-Phospho-L-aspartate + NADPH + H+ (R02291, EC 1.2.1.11). Catalysed by aspartate-semialdehyde dehydrogenase: asd (ASB7_06600).
3) L-Aspartate 4-semialdehyde <=> L-Homoserine. L-Homoserine + NAD+ <=> L-Aspartate 4-semialdehyde + NADH + H+ (R01773, EC 1.1.1.3). Catalysed by homoserine dehydrogenase: ASB7_02460. Alternatively: L-Homoserine + NADP+ <=> L-Aspartate 4-semialdehyde + NADPH + H+ (R01775, EC 1.1.1.3). Catalysed by homoserine dehydrogenase: ASB7_02460.
4) L-Homoserine <=> O-Succinyl-L-homoserine. Reaction R01777. No gene is listed for this step.
5) O-Succinyl-L-homoserine => L-Cystathionine. Reaction R03260. No gene is listed for this step.
6) From the product of step 3: L-Homoserine => O-Phospho-L-homoserine. ATP + L-Homoserine <=> ADP + O-Phospho-L-homoserine (R01771, EC 2.7.1.39). Catalysed by homoserine kinase: thrB (ASB7_10090).
7) O-Phospho-L-homoserine => L-Cystathionine. Reaction R13363. No gene is listed for this step.
8) L-Cystathionine => L-Homocysteine. L-Cystathionine + H2O <=> L-Homocysteine + Ammonia + Pyruvate (R01286, EC 4.4.1.13). Catalysed by cysteine-S-conjugate beta-lyase: metB (ASB7_01730).
9) L-Homocysteine => L-Methionine. Reaction R00946 or R04405. No gene is listed for this step.

Further reactions:
- L-Methionine => S-Adenosyl-L-methionine. Orthophosphate + Diphosphate + S-Adenosyl-L-methionine <=> ATP + L-Methionine + H2O (R00177, EC 2.5.1.6). Catalysed by S-adenosylmethionine synthetase: metK (ASB7_12040).
- S-Adenosylmethioninamine => 5'-Methylthioadenosine. S-Adenosylmethioninamine + Putrescine <=> 5'-Methylthioadenosine + Spermidine (R01920, EC 2.5.1.16). Catalysed by spermidine synthase: speE (ASB7_04210).
- 5'-Methylthioadenosine => 5-Methylthio-D-ribose. 5'-Methylthioadenosine + H2O <=> Adenine + 5-Methylthio-D-ribose (R01401, EC 3.2.2.9). Catalysed by adenosylhomocysteine/aminodeoxyfutalosine nucleosidase: mtnN (ASB7_00480).
- S-Adenosyl-L-homocysteine => S-Ribosyl-L-homocysteine. S-Adenosyl-L-homocysteine + H2O <=> S-Ribosyl-L-homocysteine + Adenine (R00194, EC 3.2.2.9). Catalysed by adenosylhomocysteine/aminodeoxyfutalosine nucleosidase: mtnN.
- S-Ribosyl-L-homocysteine => L-Homocysteine. S-Ribosyl-L-homocysteine <=> (S)-4,5-Dihydroxypentane-2,3-dione + L-Homocysteine (R01291, EC 4.4.1.21). Catalysed by S-ribosylhomocysteine lyase: ASB7_01720.
- 2-Oxobutanoate <=> (S)-2-Aminobutanoate. (S)-2-Aminobutanoate + 2-Oxoglutarate <=> 2-Oxobutanoate + L-Glutamate (R10991, EC 2.6.1.42). Catalysed by branched-chain amino acid aminotransferase: ilvE (ASB7_03180).
- L-Cysteine <=> Pyruvate. L-Cysteine + H2O <=> Hydrogen sulfide + Pyruvate + Ammonia (R00782, EC 4.4.1.13). Catalysed by cysteine-S-conjugate beta-lyase: metB.
- 3-Sulfino-L-alanine => 3-Sulfinylpyruvate. 3-Sulfino-L-alanine + 2-Oxoglutarate <=> 3-Sulfinylpyruvate + L-Glutamate (R02619, EC 2.6.1.1). Catalysed by aspartate aminotransferase: ASB7_01860.
- L-Cysteine <=> Mercaptopyruvate. L-Cysteine + 2-Oxoglutarate <=> Mercaptopyruvate + Glutamate (R00896, EC 2.6.1.1). Catalysed by aspartate aminotransferase: ASB7_01860.
- L-Cysteate <=> 3-Sulfopyruvate. L-Cysteate + 2-Oxoglutarate <=> 3-Sulfopyruvate + L-Glutamate (R02433, EC 2.6.1.1). Catalysed by aspartate aminotransferase: ASB7_01860.
- L-Cystine => Thiocysteine. L-Cystine + H2O <=> Pyruvate + Ammonia + Thiocysteine (R02408, EC 4.4.1.13). Catalysed by cysteine-S-conjugate beta-lyase: metB.
- L-Serine => Dehydroalanine. L-Serine <=> Dehydroalanine + H2O (R00590, EC 4.3.1.17). Catalysed by L-serine dehydratase: ASB7_02910.
- 3-Phosphonooxypyruvate <=> 3-Phospho-D-glycerate. 3-Phospho-D-glycerate + NAD+ <=> 3-Phosphonooxypyruvate + NADH + H+ (R01513, EC 1.1.1.95). Catalysed by D-3-phosphoglycerate dehydrogenase / 2-oxoglutarate reductase: ASB7_08280.
- O-Phospho-L-serine => L-Cysteine. O-Phospho-L-serine + Hydrogen sulfide <=> L-Cysteine + Orthophosphate (R07274, EC 2.5.1.47). Catalysed by cysteine synthase: cysM, cysK1.

The pathway described above: Cysteine and methionine metabolism - Helicobacter ailurogastricus
KEGG pathway hail00270
Class: Metabolism > Amino acid metabolism

Modules complete in this genome:
- Cysteine biosynthesis, serine => cysteine (M00021)
